Valine, leucine and isoleucine degradation - Methanothrix soehngenii
KEGG pathway mcj00280
Organism: Methanothrix soehngenii (Prokaryotes > Archaea > Methanobacteriota > Methanothrix)
Derived from the reference map by orthology, which does not show that the pathway is active here.
Class: Metabolism > Amino acid metabolism

Reactions:
- L-Leucine <=> 4-Methyl-2-oxopentanoate. L-Leucine + 2-Oxoglutarate <=> 4-Methyl-2-oxopentanoate + L-Glutamate (R01090, EC 2.6.1.42). Catalysed by branched-chain amino acid aminotransferase: ilvE (MCON_2293).
- 4-Methyl-2-oxopentanoate => 3-Methylbutanoyl-CoA. 4-Methyl-2-oxopentanoate + CoA + 2 Oxidized ferredoxin <=> 3-Methylbutanoyl-CoA + CO2 + 2 Reduced ferredoxin + H+ (R08566, EC 1.2.7.7). Catalysed by 2-oxoisovalerate ferredoxin oxidoreductase alpha subunit: vorB (MCON_0779); 2-oxoisovalerate ferredoxin oxidoreductase beta subunit: vorA (MCON_0778).
- Acetyl-CoA <=> Acetoacetyl-CoA. 2 Acetyl-CoA <=> CoA + Acetoacetyl-CoA (R00238, EC 2.3.1.9). Catalysed by acetyl-CoA C-acetyltransferase: MCON_1082.
- Acetyl-CoA + Acetoacetyl-CoA => (S)-3-Hydroxy-3-methylglutaryl-CoA. (S)-3-Hydroxy-3-methylglutaryl-CoA + CoA <=> Acetyl-CoA + H2O + Acetoacetyl-CoA (R01978, EC 2.3.3.10). Catalysed by hydroxymethylglutaryl-CoA synthase: MCON_3359, MCON_1081.
- L-Valine <=> 3-Methyl-2-oxobutanoic acid. L-Valine + 2-Oxoglutarate <=> 3-Methyl-2-oxobutanoic acid + L-Glutamate (R01214, EC 2.6.1.42). Catalysed by branched-chain amino acid aminotransferase: ilvE.
- 3-Methyl-2-oxobutanoic acid => 2-Methylpropanoyl-CoA. 3-Methyl-2-oxobutanoic acid + CoA + 2 Oxidized ferredoxin <=> 2-Methylpropanoyl-CoA + CO2 + 2 Reduced ferredoxin + H+ (R07160, EC 1.2.7.7). Catalysed by 2-oxoisovalerate ferredoxin oxidoreductase alpha subunit: vorB; 2-oxoisovalerate ferredoxin oxidoreductase beta subunit: vorA.
- (S)-3-Methyl-2-oxopentanoic acid => (S)-2-Methylbutanoyl-CoA. (S)-3-Methyl-2-oxopentanoic acid + CoA + 2 Oxidized ferredoxin <=> (S)-2-Methylbutanoyl-CoA + CO2 + 2 Reduced ferredoxin + H+ (R08567, EC 1.2.7.7). Catalysed by 2-oxoisovalerate ferredoxin oxidoreductase alpha subunit: vorB; 2-oxoisovalerate ferredoxin oxidoreductase beta subunit: vorA.
- L-Isoleucine <=> (S)-3-Methyl-2-oxopentanoic acid. L-Isoleucine + 2-Oxoglutarate <=> (S)-3-Methyl-2-oxopentanoic acid + L-Glutamate (R02199, EC 2.6.1.42). Catalysed by branched-chain amino acid aminotransferase: ilvE.
